MapMan bin: Protein modification > glycosylation > O-linked glycosylation > hydroxyproline O-linked glycosylation > hydroxyproline-O-galactosyltransferase (GALT)
Species: Punica granatum
Database: MapMan bin assignment (PLAZA 5.0)
Identifier: 18.1.2.1.5
Parent bin: Protein modification > glycosylation > O-linked glycosylation > hydroxyproline O-linked glycosylation

Genes assigned to this bin (2):
- PGR044G0362
- PGR031G3350
